Organism: Rattus rattus
Source: Rat Genome Database Pathway Ontology annotations
Evidence codes: ISO sequence orthology

Genes annotated directly (15):
- Arrb1 (arrestin beta 1): ISO PMID:21303898
- Rgs7bp (regulator of G protein signaling 7 binding protein): ISO PMID:21303898
- Grk5 (G protein-coupled receptor kinase 5): ISO PMID:21303898
- Drd1 (dopamine receptor D1): ISO from SMPDB; ISO PMID:21303898
- Arrb2 (arrestin beta 2): ISO PMID:21303898
- Rgs7 (regulator of G protein signaling 7): ISO PMID:21303898
- Grk6 (G protein-coupled receptor kinase 6): ISO PMID:21303898
- Adcy5 (adenylate cyclase 5): ISO PMID:26468202
- Gnal (G protein subunit alpha L): ISO PMID:24144882
- Grk3 (G protein-coupled receptor kinase 3): ISO PMID:21303898
- Rgs9 (regulator of G protein signaling 9): ISO PMID:21303898
- Rgs2 (regulator of G protein signaling 2): ISO PMID:21303898
- Drd5 (dopamine receptor D5): ISO PMID:21303898
- Grk2 (G protein-coupled receptor kinase 2): ISO PMID:21303898
- Rgs4 (regulator of G protein signaling 4): ISO PMID:21303898

Genes annotated directly: ISO from SMPDB (5):
- Gnas (GNAS complex locus)
- Adcy2 (adenylate cyclase 2)
- Gng12 (G protein subunit gamma 12)
- Prkacb (protein kinase cAMP-activated catalytic subunit beta)
- Gnb1 (G protein subunit beta 1)

Pathway: dopamine signaling pathway via D1 family of receptors
Dopamine signaling via D1-like receptors engages the Galphas family of G proteins leading to activation of adenylyl cyclases and increase in intracellular cAMP. Dopamine receptors 1 and 5 belong to this family.
Identifier: PW:0000851
Parent terms: is a dopamine signaling pathway
